Formation and hydrolysis of cholesterol esters in Haemonchus contortus
Subsystem of Haecon_GEMv0.2 (haecon-GEM), a genome-scale metabolic model of Haemonchus contortus. It holds 179 reactions and 2 genes.

reaction | equation | compartment | EC | gene rule | PMID
MAR03537 | cholesterol-ester plasma pool => 0.0001 cholesterol-ester-10,13,16,19-docosa + 0.0001 cholesterol-ester-10,13,16-docosa + 0.0001 cholesterol-ester-10-hepta + 0.0001 cholesterol-ester-11,14,17-eico + 0.0001 cholesterol-ester-11,14-eicosa + 0.0001 cholesterol-ester-11-docose + 0.0001 cholesterol-ester-11-eico + 0.0001 cholesterol-ester-12,15,18,21-tetracosa + 0.0001 cholesterol-ester-13,16,19-doco + 0.0001 cholesterol-ester-13,16-docosa + 0.0001 cholesterol-ester-13-docose + 0.0001 cholesterol-ester-13-eicose + 0.0001 cholesterol-ester-13-octade + 0.0001 cholesterol-ester-15-tetra + 0.0041 cholesterol-ester-4,7,10,13,16,19-doco + 0.0001 cholesterol-ester-4,7,10,13,16-docosa + 0.0071 cholesterol-ester-5,8,11,14,17-eico + 0.0001 cholesterol-ester-5,8,11-eico + 0.0001 cholesterol-ester-5-tetra + 0.0001 cholesterol-ester-6,9,12,15,18,21-tetra + 0.0001 cholesterol-ester-6,9,12,15,18-tetraco + 0.0001 cholesterol-ester-6,9,12,15-octa + 0.0001 cholesterol-ester-6,9-octa + 0.0001 cholesterol-ester-7,10,13,16,19-docosa + 0.0001 cholesterol-ester-7,10,13,16-docosa + 0.0406 cholesterol-ester-7-hexa + 0.0001 cholesterol-ester-7-octade + 0.0001 cholesterol-ester-7-tetrade + 0.0001 cholesterol-ester-8,11,14,17-eico + 0.0001 cholesterol-ester-8,11-eico + 0.0001 cholesterol-ester-9,12,15,18,21-tetra + 0.0001 cholesterol-ester-9,12,15,18-tetraco + 0.0001 cholesterol-ester-9-eicose + 0.0001 cholesterol-ester-9-heptade + 0.0001 cholesterol-ester-9-octa + 0.0001 cholesterol-ester-9-tetrade + 0.0518 cholesterol-ester-arach + 0.0001 cholesterol-ester-cis-vac + 0.005 cholesterol-ester-dihomo-gamma + 0.0001 cholesterol-ester-docosa + 0.0001 cholesterol-ester-eico + 0.0001 cholesterol-ester-gamma-lin + 0.0001 cholesterol-ester-heneico + 0.0001 cholesterol-ester-hepta + 0.0001 cholesterol-ester-hexacosa + 0.0001 cholesterol-ester-hexecose + 0.0001 cholesterol-ester-laur + 0.5254 cholesterol-ester-lin + 0.0061 cholesterol-ester-linolen + 0.0081 cholesterol-ester-myrist + 0.0001 cholesterol-ester-nanode + 0.1958 cholesterol-ester-ol + 0.138 cholesterol-ester-palm + 0.0001 cholesterol-ester-palmn + 0.0001 cholesterol-ester-penta + 0.0132 cholesterol-ester-stea + 0.0001 cholesterol-ester-tetraco + 0.0001 cholesterol-ester-trico + 0.0001 cholesterol-ester-tridec | lysosome | - | - | -
Steryl-ester acylhydrolase | cholesterol-ester-10,13,16,19-docosa + H2O => 10,13,16,19-docosatetraenoic acid + cholesterol + H+ | lysosome | 3.1.1.13 | V3C99_014168 | -
Steryl-ester acylhydrolase | cholesterol-ester-10,13,16-docosa + H2O => 10,13,16-docosatriynoic acid + cholesterol + H+ | lysosome | 3.1.1.13 | V3C99_014168 | -
Steryl-ester acylhydrolase | cholesterol-ester-10-hepta + H2O => (10Z)-heptadecenoic acid + cholesterol + H+ | lysosome | 3.1.1.13 | V3C99_014168 | -
Steryl-ester acylhydrolase | cholesterol-ester-11,14,17-eico + H2O => (11Z,14Z,17Z)-eicosatrienoic acid + cholesterol + H+ | lysosome | 3.1.1.13 | V3C99_014168 | -
Steryl-ester acylhydrolase | cholesterol-ester-11,14-eicosa + H2O => (11Z,14Z)-eicosadienoic acid + cholesterol + H+ | lysosome | 3.1.1.13 | V3C99_014168 | -
Steryl-ester acylhydrolase | cholesterol-ester-11-docose + H2O => cholesterol + cis-cetoleic acid + H+ | lysosome | 3.1.1.13 | V3C99_014168 | -
Steryl-ester acylhydrolase | cholesterol-ester-11-eico + H2O => cholesterol + cis-gondoic acid + H+ | lysosome | 3.1.1.13 | V3C99_014168 | -
Steryl-ester acylhydrolase | cholesterol-ester-12,15,18,21-tetracosa + H2O => 12,15,18,21-tetracosatetraenoic acid + cholesterol + H+ | lysosome | 3.1.1.13 | V3C99_014168 | -
Steryl-ester acylhydrolase | cholesterol-ester-13,16,19-doco + H2O => 13,16,19-docosatrienoic acid + cholesterol + H+ | lysosome | 3.1.1.13 | V3C99_014168 | -
Steryl-ester acylhydrolase | cholesterol-ester-13,16-docosa + H2O => (13Z,16Z)-docosadienoic acid + cholesterol + H+ | lysosome | 3.1.1.13 | V3C99_014168 | -
Steryl-ester acylhydrolase | cholesterol-ester-13-docose + H2O => cholesterol + cis-erucic acid + H+ | lysosome | 3.1.1.13 | V3C99_014168 | -
Steryl-ester acylhydrolase | cholesterol-ester-13-eicose + H2O => (13Z)-eicosenoic acid + cholesterol + H+ | lysosome | 3.1.1.13 | V3C99_014168 | -
Steryl-ester acylhydrolase | cholesterol-ester-13-octade + H2O => (13Z)-octadecenoic acid + cholesterol + H+ | lysosome | 3.1.1.13 | V3C99_014168 | -
Steryl-ester acylhydrolase | cholesterol-ester-15-tetra + H2O => cholesterol + H+ + nervonic acid | lysosome | 3.1.1.13 | V3C99_014168 | -
Steryl-ester acylhydrolase | cholesterol-ester-4,7,10,13,16,19-doco + H2O => cholesterol + DHA + H+ | lysosome | 3.1.1.13 | V3C99_014168 | -
Steryl-ester acylhydrolase | cholesterol-ester-4,7,10,13,16-docosa + H2O => (4Z,7Z,10Z,13Z,16Z)-DPA + cholesterol + H+ | lysosome | 3.1.1.13 | V3C99_014168 | -
Steryl-ester acylhydrolase | cholesterol-ester-5,8,11,14,17-eico + H2O => cholesterol + EPA + H+ | lysosome | 3.1.1.13 | V3C99_014168 | -
Steryl-ester acylhydrolase | cholesterol-ester-5,8,11-eico + H2O => cholesterol + H+ + mead acid | lysosome | 3.1.1.13 | V3C99_014168 | -
Steryl-ester acylhydrolase | cholesterol-ester-5-tetra + H2O => cholesterol + H+ + physeteric acid | lysosome | 3.1.1.13 | V3C99_014168 | -
Steryl-ester acylhydrolase | cholesterol-ester-6,9,12,15,18,21-tetra + H2O => (6Z,9Z,12Z,15Z,18Z,21Z)-THA + cholesterol + H+ | lysosome | 3.1.1.13 | V3C99_014168 | -
Steryl-ester acylhydrolase | cholesterol-ester-6,9,12,15,18-tetraco + H2O => (6Z,9Z,12Z,15Z,18Z)-TPA + cholesterol + H+ | lysosome | 3.1.1.13 | V3C99_014168 | -
Steryl-ester acylhydrolase | cholesterol-ester-6,9,12,15-octa + H2O => cholesterol + H+ + stearidonic acid | lysosome | 3.1.1.13 | V3C99_014168 | -
Steryl-ester acylhydrolase | cholesterol-ester-6,9-octa + H2O => (6Z,9Z)-octadecadienoic acid + cholesterol + H+ | lysosome | 3.1.1.13 | V3C99_014168 | -
Steryl-ester acylhydrolase | cholesterol-ester-7,10,13,16,19-docosa + H2O => cholesterol + DPA + H+ | lysosome | 3.1.1.13 | V3C99_014168 | -
Steryl-ester acylhydrolase | cholesterol-ester-7,10,13,16-docosa + H2O => adrenic acid + cholesterol + H+ | lysosome | 3.1.1.13 | V3C99_014168 | -
Steryl-ester acylhydrolase | cholesterol-ester-7-hexa + H2O => 7-palmitoleic acid + cholesterol + H+ | lysosome | 3.1.1.13 | V3C99_014168 | -
Steryl-ester acylhydrolase | cholesterol-ester-7-octade + H2O => (7Z)-octadecenoic acid + cholesterol + H+ | lysosome | 3.1.1.13 | V3C99_014168 | -
Steryl-ester acylhydrolase | cholesterol-ester-7-tetrade + H2O => (7Z)-tetradecenoic acid + cholesterol + H+ | lysosome | 3.1.1.13 | V3C99_014168 | -
Steryl-ester acylhydrolase | cholesterol-ester-8,11,14,17-eico + H2O => cholesterol + H+ + omega-3-arachidonic acid | lysosome | 3.1.1.13 | V3C99_014168 | -
Steryl-ester acylhydrolase | cholesterol-ester-8,11-eico + H2O => 8,11-eicosadienoic acid + cholesterol + H+ | lysosome | 3.1.1.13 | V3C99_014168 | -
Steryl-ester acylhydrolase | cholesterol-ester-9,12,15,18,21-tetra + H2O => (9Z,12Z,15Z,18Z,21Z)-TPA + cholesterol + H+ | lysosome | 3.1.1.13 | V3C99_014168 | -
Steryl-ester acylhydrolase | cholesterol-ester-9,12,15,18-tetraco + H2O => (9Z,12Z,15Z,18Z)-TTA + cholesterol + H+ | lysosome | 3.1.1.13 | V3C99_014168 | -
Steryl-ester acylhydrolase | cholesterol-ester-9-eicose + H2O => 9-eicosenoic acid + cholesterol + H+ | lysosome | 3.1.1.13 | V3C99_014168 | -
Steryl-ester acylhydrolase | cholesterol-ester-9-heptade + H2O => 9-heptadecylenic acid + cholesterol + H+ | lysosome | 3.1.1.13 | V3C99_014168 | -
Steryl-ester acylhydrolase | cholesterol-ester-9-octa + H2O => cholesterol + elaidate + H+ | lysosome | 3.1.1.13 | V3C99_014168 | -
Steryl-ester acylhydrolase | cholesterol-ester-9-tetrade + H2O => (9E)-tetradecenoic acid + cholesterol + H+ | lysosome | 3.1.1.13 | V3C99_014168 | -
Steryl-ester acylhydrolase | cholesterol-ester-arach + H2O => arachidonate + cholesterol + H+ | lysosome | 3.1.1.13 | V3C99_014168 | 11230747, 8112342
Steryl-ester acylhydrolase | cholesterol-ester-cis-vac + H2O => cholesterol + cis-vaccenic acid + H+ | lysosome | 3.1.1.13 | V3C99_014168 | -
Steryl-ester acylhydrolase | cholesterol-ester-dihomo-gamma + H2O => cholesterol + dihomo-gamma-linolenate + H+ | lysosome | 3.1.1.13 | V3C99_014168 | -
Steryl-ester acylhydrolase | cholesterol-ester-docosa + H2O => behenic acid + cholesterol + H+ | lysosome | 3.1.1.13 | V3C99_014168 | -
Steryl-ester acylhydrolase | cholesterol-ester-eico + H2O => cholesterol + eicosanoate + H+ | lysosome | 3.1.1.13 | V3C99_014168 | -
Steryl-ester acylhydrolase | cholesterol-ester-gamma-lin + H2O => cholesterol + gamma-linolenate + H+ | lysosome | 3.1.1.13 | V3C99_014168 | -
Steryl-ester acylhydrolase | cholesterol-ester-heneico + H2O => cholesterol + H+ + heneicosanoic acid | lysosome | 3.1.1.13 | V3C99_014168 | -
Steryl-ester acylhydrolase | cholesterol-ester-hepta + H2O => cholesterol + H+ + margaric acid | lysosome | 3.1.1.13 | V3C99_014168 | -
Steryl-ester acylhydrolase | cholesterol-ester-hexacosa + H2O => cerotic acid + cholesterol + H+ | lysosome | 3.1.1.13 | V3C99_014168 | -
Steryl-ester acylhydrolase | cholesterol-ester-hexecose + H2O => cholesterol + H+ + ximenic acid | lysosome | 3.1.1.13 | V3C99_014168 | -
Steryl-ester acylhydrolase | cholesterol-ester-laur + H2O => cholesterol + H+ + lauric acid | lysosome | 3.1.1.13 | V3C99_014168 | -
Steryl-ester acylhydrolase | cholesterol-ester-lin + H2O => cholesterol + H+ + linoleate | lysosome | 3.1.1.13 | V3C99_014168 | 11230747, 8112342
Steryl-ester acylhydrolase | cholesterol-ester-linolen + H2O => cholesterol + H+ + linolenate | lysosome | 3.1.1.13 | V3C99_014168 | -
Steryl-ester acylhydrolase | cholesterol-ester-myrist + H2O => cholesterol + H+ + myristic acid | lysosome | 3.1.1.13 | V3C99_014168 | -
MAR03622 | cholesterol-ester plasma pool <=> 0.0001 cholesterol-ester-10,13,16,19-docosa + 0.0001 cholesterol-ester-10,13,16-docosa + 0.0001 cholesterol-ester-10-hepta + 0.0001 cholesterol-ester-11,14,17-eico + 0.0001 cholesterol-ester-11,14-eicosa + 0.0001 cholesterol-ester-11-docose + 0.0001 cholesterol-ester-11-eico + 0.0001 cholesterol-ester-12,15,18,21-tetracosa + 0.0001 cholesterol-ester-13,16,19-doco + 0.0001 cholesterol-ester-13,16-docosa + 0.0001 cholesterol-ester-13-docose + 0.0001 cholesterol-ester-13-eicose + 0.0001 cholesterol-ester-13-octade + 0.0001 cholesterol-ester-15-tetra + 0.0041 cholesterol-ester-4,7,10,13,16,19-doco + 0.0001 cholesterol-ester-4,7,10,13,16-docosa + 0.0071 cholesterol-ester-5,8,11,14,17-eico + 0.0001 cholesterol-ester-5,8,11-eico + 0.0001 cholesterol-ester-5-tetra + 0.0001 cholesterol-ester-6,9,12,15,18,21-tetra + 0.0001 cholesterol-ester-6,9,12,15,18-tetraco + 0.0001 cholesterol-ester-6,9,12,15-octa + 0.0001 cholesterol-ester-6,9-octa + 0.0001 cholesterol-ester-7,10,13,16,19-docosa + 0.0001 cholesterol-ester-7,10,13,16-docosa + 0.0406 cholesterol-ester-7-hexa + 0.0001 cholesterol-ester-7-octade + 0.0001 cholesterol-ester-7-tetrade + 0.0001 cholesterol-ester-8,11,14,17-eico + 0.0001 cholesterol-ester-8,11-eico + 0.0001 cholesterol-ester-9,12,15,18,21-tetra + 0.0001 cholesterol-ester-9,12,15,18-tetraco + 0.0001 cholesterol-ester-9-eicose + 0.0001 cholesterol-ester-9-heptade + 0.0001 cholesterol-ester-9-octa + 0.0001 cholesterol-ester-9-tetrade + 0.0518 cholesterol-ester-arach + 0.0001 cholesterol-ester-cis-vac + 0.005 cholesterol-ester-dihomo-gamma + 0.0001 cholesterol-ester-docosa + 0.0001 cholesterol-ester-eico + 0.0001 cholesterol-ester-gamma-lin + 0.0001 cholesterol-ester-heneico + 0.0001 cholesterol-ester-hepta + 0.0001 cholesterol-ester-hexacosa + 0.0001 cholesterol-ester-hexecose + 0.0001 cholesterol-ester-laur + 0.5254 cholesterol-ester-lin + 0.0061 cholesterol-ester-linolen + 0.0081 cholesterol-ester-myrist + 0.0001 cholesterol-ester-nanode + 0.1958 cholesterol-ester-ol + 0.138 cholesterol-ester-palm + 0.0001 cholesterol-ester-palmn + 0.0001 cholesterol-ester-penta + 0.0132 cholesterol-ester-stea + 0.0001 cholesterol-ester-tetraco + 0.0001 cholesterol-ester-trico + 0.0001 cholesterol-ester-tridec | endoplasmic reticulum | - | - | -
Steryl-ester acylhydrolase | cholesterol-ester-10,13,16,19-docosa + H2O => 10,13,16,19-docosatetraenoic acid + cholesterol + H+ | endoplasmic reticulum | 3.1.1.13 | V3C99_014168 | -
Acyl-CoA:cholesterol O-acyltransferase | cholesterol + lauroyl-CoA => cholesterol-ester-laur + CoA | endoplasmic reticulum | 2.3.1.26 | V3C99_004758 | -
Steryl-ester acylhydrolase | cholesterol-ester-laur + H2O => cholesterol + H+ + lauric acid | endoplasmic reticulum | 3.1.1.13 | V3C99_014168 | -
Acyl-CoA:cholesterol O-acyltransferase | cholesterol + tridecanoyl-CoA => cholesterol-ester-tridec + CoA | endoplasmic reticulum | 2.3.1.26 | V3C99_004758 | -
Steryl-ester acylhydrolase | cholesterol-ester-tridec + H2O => cholesterol + H+ + tridecylic acid | endoplasmic reticulum | 3.1.1.13 | V3C99_014168 | -
Acyl-CoA:cholesterol O-acyltransferase | cholesterol + myristoyl-CoA => cholesterol-ester-myrist + CoA | endoplasmic reticulum | 2.3.1.26 | V3C99_004758 | -
Steryl-ester acylhydrolase | cholesterol-ester-myrist + H2O => cholesterol + H+ + myristic acid | endoplasmic reticulum | 3.1.1.13 | V3C99_014168 | -
Acyl-CoA:cholesterol O-acyltransferase | (9E)-tetradecenoyl-CoA + cholesterol => cholesterol-ester-9-tetrade + CoA | endoplasmic reticulum | 2.3.1.26 | V3C99_004758 | -
Steryl-ester acylhydrolase | cholesterol-ester-9-tetrade + H2O => (9E)-tetradecenoic acid + cholesterol + H+ | endoplasmic reticulum | 3.1.1.13 | V3C99_014168 | -
Acyl-CoA:cholesterol O-acyltransferase | (7Z)-tetradecenoyl-CoA + cholesterol => cholesterol-ester-7-tetrade + CoA | endoplasmic reticulum | 2.3.1.26 | V3C99_004758 | -
Steryl-ester acylhydrolase | cholesterol-ester-7-tetrade + H2O => (7Z)-tetradecenoic acid + cholesterol + H+ | endoplasmic reticulum | 3.1.1.13 | V3C99_014168 | -
Acyl-CoA:cholesterol O-acyltransferase | 5-tetradecenoyl-CoA + cholesterol => cholesterol-ester-5-tetra + CoA | endoplasmic reticulum | 2.3.1.26 | V3C99_004758 | -
Steryl-ester acylhydrolase | cholesterol-ester-5-tetra + H2O => cholesterol + H+ + physeteric acid | endoplasmic reticulum | 3.1.1.13 | V3C99_014168 | -
Acyl-CoA:cholesterol O-acyltransferase | cholesterol + pentadecanoyl-CoA => cholesterol-ester-penta + CoA | endoplasmic reticulum | 2.3.1.26 | V3C99_004758 | -
Steryl-ester acylhydrolase | cholesterol-ester-penta + H2O => cholesterol + H+ + pentadecylic acid | endoplasmic reticulum | 3.1.1.13 | V3C99_014168 | -
Acyl-CoA:cholesterol O-acyltransferase | cholesterol + palmitoyl-CoA => cholesterol-ester-palm + CoA | endoplasmic reticulum | 2.3.1.26 | V3C99_004758 | 2760547, 7822296, 9242919
Steryl-ester acylhydrolase | cholesterol-ester-palm + H2O => cholesterol + H+ + palmitate | endoplasmic reticulum | 3.1.1.13 | V3C99_014168 | 11230747, 8112342
Acyl-CoA:cholesterol O-acyltransferase | 7-hexadecenoyl-CoA + cholesterol => cholesterol-ester-7-hexa + CoA | endoplasmic reticulum | 2.3.1.26 | V3C99_004758 | -
Steryl-ester acylhydrolase | cholesterol-ester-7-hexa + H2O => 7-palmitoleic acid + cholesterol + H+ | endoplasmic reticulum | 3.1.1.13 | V3C99_014168 | -
Acyl-CoA:cholesterol O-acyltransferase | cholesterol + palmitoleoyl-CoA => cholesterol-ester-palmn + CoA | endoplasmic reticulum | 2.3.1.26 | V3C99_004758 | 2760547, 7822296, 9242919
Steryl-ester acylhydrolase | cholesterol-ester-palmn + H2O => cholesterol + H+ + palmitolate | endoplasmic reticulum | 3.1.1.13 | V3C99_014168 | 11230747, 8112342
Acyl-CoA:cholesterol O-acyltransferase | cholesterol + heptadecanoyl-CoA => cholesterol-ester-hepta + CoA | endoplasmic reticulum | 2.3.1.26 | V3C99_004758 | -
Steryl-ester acylhydrolase | cholesterol-ester-hepta + H2O => cholesterol + H+ + margaric acid | endoplasmic reticulum | 3.1.1.13 | V3C99_014168 | -
Acyl-CoA:cholesterol O-acyltransferase | (10Z)-heptadecenoyl-CoA + cholesterol => cholesterol-ester-10-hepta + CoA | endoplasmic reticulum | 2.3.1.26 | V3C99_004758 | -
Steryl-ester acylhydrolase | cholesterol-ester-10-hepta + H2O => (10Z)-heptadecenoic acid + cholesterol + H+ | endoplasmic reticulum | 3.1.1.13 | V3C99_014168 | -
Acyl-CoA:cholesterol O-acyltransferase | 9-heptadecenoyl-CoA + cholesterol => cholesterol-ester-9-heptade + CoA | endoplasmic reticulum | 2.3.1.26 | V3C99_004758 | -
Steryl-ester acylhydrolase | cholesterol-ester-9-heptade + H2O => 9-heptadecylenic acid + cholesterol + H+ | endoplasmic reticulum | 3.1.1.13 | V3C99_014168 | -
Acyl-CoA:cholesterol O-acyltransferase | cholesterol + stearoyl-CoA => cholesterol-ester-stea + CoA | endoplasmic reticulum | 2.3.1.26 | V3C99_004758 | 2760547, 7822296, 9242919
Steryl-ester acylhydrolase | cholesterol-ester-stea + H2O => cholesterol + H+ + stearate | endoplasmic reticulum | 3.1.1.13 | V3C99_014168 | 11230747, 8112342
Acyl-CoA:cholesterol O-acyltransferase | (13Z)-octadecenoyl-CoA + cholesterol => cholesterol-ester-13-octade + CoA | endoplasmic reticulum | 2.3.1.26 | V3C99_004758 | -
Steryl-ester acylhydrolase | cholesterol-ester-13-octade + H2O => (13Z)-octadecenoic acid + cholesterol + H+ | endoplasmic reticulum | 3.1.1.13 | V3C99_014168 | -
Acyl-CoA:cholesterol O-acyltransferase | cholesterol + cis-vaccenoyl-CoA => cholesterol-ester-cis-vac + CoA | endoplasmic reticulum | 2.3.1.26 | V3C99_004758 | -
Steryl-ester acylhydrolase | cholesterol-ester-cis-vac + H2O => cholesterol + cis-vaccenic acid + H+ | endoplasmic reticulum | 3.1.1.13 | V3C99_014168 | -
Acyl-CoA:cholesterol O-acyltransferase | cholesterol + oleoyl-CoA => cholesterol-ester-ol + CoA | endoplasmic reticulum | 2.3.1.26 | V3C99_004758 | 2760547, 7822296, 9242919
Steryl-ester acylhydrolase | cholesterol-ester-ol + H2O => cholesterol + H+ + oleate | endoplasmic reticulum | 3.1.1.13 | V3C99_014168 | 11230747, 8112342
Acyl-CoA:cholesterol O-acyltransferase | (9E)-octadecenoyl-CoA + cholesterol => cholesterol-ester-9-octa + CoA | endoplasmic reticulum | 2.3.1.26 | V3C99_004758 | -
Steryl-ester acylhydrolase | cholesterol-ester-9-octa + H2O => cholesterol + elaidate + H+ | endoplasmic reticulum | 3.1.1.13 | V3C99_014168 | -
Acyl-CoA:cholesterol O-acyltransferase | (7Z)-octadecenoyl-CoA + cholesterol => cholesterol-ester-7-octade + CoA | endoplasmic reticulum | 2.3.1.26 | V3C99_004758 | -
Steryl-ester acylhydrolase | cholesterol-ester-7-octade + H2O => (7Z)-octadecenoic acid + cholesterol + H+ | endoplasmic reticulum | 3.1.1.13 | V3C99_014168 | -
Acyl-CoA:cholesterol O-acyltransferase | (6Z,9Z)-octadecadienoyl-CoA + cholesterol => cholesterol-ester-6,9-octa + CoA | endoplasmic reticulum | 2.3.1.26 | V3C99_004758 | -
Steryl-ester acylhydrolase | cholesterol-ester-6,9-octa + H2O => (6Z,9Z)-octadecadienoic acid + cholesterol + H+ | endoplasmic reticulum | 3.1.1.13 | V3C99_014168 | -
Acyl-CoA:cholesterol O-acyltransferase | cholesterol + nonadecanoyl-CoA => cholesterol-ester-nanode + CoA | endoplasmic reticulum | 2.3.1.26 | V3C99_004758 | -
Steryl-ester acylhydrolase | cholesterol-ester-nanode + H2O => cholesterol + H+ + nonadecylic acid | endoplasmic reticulum | 3.1.1.13 | V3C99_014168 | -
Acyl-CoA:cholesterol O-acyltransferase | cholesterol + eicosanoyl-CoA => cholesterol-ester-eico + CoA | endoplasmic reticulum | 2.3.1.26 | V3C99_004758 | -
Steryl-ester acylhydrolase | cholesterol-ester-eico + H2O => cholesterol + eicosanoate + H+ | endoplasmic reticulum | 3.1.1.13 | V3C99_014168 | -
Acyl-CoA:cholesterol O-acyltransferase | (13Z)-eicosenoyl-CoA + cholesterol => cholesterol-ester-13-eicose + CoA | endoplasmic reticulum | 2.3.1.26 | V3C99_004758 | -
Steryl-ester acylhydrolase | cholesterol-ester-13-eicose + H2O => (13Z)-eicosenoic acid + cholesterol + H+ | endoplasmic reticulum | 3.1.1.13 | V3C99_014168 | -
Acyl-CoA:cholesterol O-acyltransferase | (11Z)-eicosenoyl-CoA + cholesterol => cholesterol-ester-11-eico + CoA | endoplasmic reticulum | 2.3.1.26 | V3C99_004758 | -
Steryl-ester acylhydrolase | cholesterol-ester-11-eico + H2O => cholesterol + cis-gondoic acid + H+ | endoplasmic reticulum | 3.1.1.13 | V3C99_014168 | -
Acyl-CoA:cholesterol O-acyltransferase | 9-eicosenoyl-CoA + cholesterol => cholesterol-ester-9-eicose + CoA | endoplasmic reticulum | 2.3.1.26 | V3C99_004758 | -
Steryl-ester acylhydrolase | cholesterol-ester-9-eicose + H2O => 9-eicosenoic acid + cholesterol + H+ | endoplasmic reticulum | 3.1.1.13 | V3C99_014168 | -
Acyl-CoA:cholesterol O-acyltransferase | (8Z,11Z)-eicosadienoyl-CoA + cholesterol => cholesterol-ester-8,11-eico + CoA | endoplasmic reticulum | 2.3.1.26 | V3C99_004758 | -
Steryl-ester acylhydrolase | cholesterol-ester-8,11-eico + H2O => 8,11-eicosadienoic acid + cholesterol + H+ | endoplasmic reticulum | 3.1.1.13 | V3C99_014168 | -
Acyl-CoA:cholesterol O-acyltransferase | (5Z,8Z,11Z)-eicosatrienoyl-CoA + cholesterol => cholesterol-ester-5,8,11-eico + CoA | endoplasmic reticulum | 2.3.1.26 | V3C99_004758 | -
Steryl-ester acylhydrolase | cholesterol-ester-5,8,11-eico + H2O => cholesterol + H+ + mead acid | endoplasmic reticulum | 3.1.1.13 | V3C99_014168 | -
Acyl-CoA:cholesterol O-acyltransferase | cholesterol + heneicosanoyl-CoA => cholesterol-ester-heneico + CoA | endoplasmic reticulum | 2.3.1.26 | V3C99_004758 | -
Steryl-ester acylhydrolase | cholesterol-ester-heneico + H2O => cholesterol + H+ + heneicosanoic acid | endoplasmic reticulum | 3.1.1.13 | V3C99_014168 | -
Acyl-CoA:cholesterol O-acyltransferase | cholesterol + docosanoyl-CoA => cholesterol-ester-docosa + CoA | endoplasmic reticulum | 2.3.1.26 | V3C99_004758 | -
Steryl-ester acylhydrolase | cholesterol-ester-docosa + H2O => behenic acid + cholesterol + H+ | endoplasmic reticulum | 3.1.1.13 | V3C99_014168 | -
Acyl-CoA:cholesterol O-acyltransferase | (13Z)-docosenoyl-CoA + cholesterol => cholesterol-ester-13-docose + CoA | endoplasmic reticulum | 2.3.1.26 | V3C99_004758 | -
Steryl-ester acylhydrolase | cholesterol-ester-13-docose + H2O => cholesterol + cis-erucic acid + H+ | endoplasmic reticulum | 3.1.1.13 | V3C99_014168 | -
Acyl-CoA:cholesterol O-acyltransferase | (11Z)-docosenoyl-CoA + cholesterol => cholesterol-ester-11-docose + CoA | endoplasmic reticulum | 2.3.1.26 | V3C99_004758 | -
Steryl-ester acylhydrolase | cholesterol-ester-11-docose + H2O => cholesterol + cis-cetoleic acid + H+ | endoplasmic reticulum | 3.1.1.13 | V3C99_014168 | -
Acyl-CoA:cholesterol O-acyltransferase | cholesterol + tricosanoyl-CoA => cholesterol-ester-trico + CoA | endoplasmic reticulum | 2.3.1.26 | V3C99_004758 | -
Steryl-ester acylhydrolase | cholesterol-ester-trico + H2O => cholesterol + H+ + tricosanoic acid | endoplasmic reticulum | 3.1.1.13 | V3C99_014168 | -
Acyl-CoA:cholesterol O-acyltransferase | cholesterol + tetracosanoyl-CoA => cholesterol-ester-tetraco + CoA | endoplasmic reticulum | 2.3.1.26 | V3C99_004758 | -
Steryl-ester acylhydrolase | cholesterol-ester-tetraco + H2O => cholesterol + H+ + lignocerate | endoplasmic reticulum | 3.1.1.13 | V3C99_014168 | -
Acyl-CoA:cholesterol O-acyltransferase | (15Z)-tetracosenoyl-CoA + cholesterol => cholesterol-ester-15-tetra + CoA | endoplasmic reticulum | 2.3.1.26 | V3C99_004758 | -
Steryl-ester acylhydrolase | cholesterol-ester-15-tetra + H2O => cholesterol + H+ + nervonic acid | endoplasmic reticulum | 3.1.1.13 | V3C99_014168 | -
Acyl-CoA:cholesterol O-acyltransferase | cholesterol + hexacosanoyl-CoA => cholesterol-ester-hexacosa + CoA | endoplasmic reticulum | 2.3.1.26 | V3C99_004758 | -
Steryl-ester acylhydrolase | cholesterol-ester-hexacosa + H2O => cerotic acid + cholesterol + H+ | endoplasmic reticulum | 3.1.1.13 | V3C99_014168 | -
Acyl-CoA:cholesterol O-acyltransferase | cholesterol + hexacosenoyl-CoA => cholesterol-ester-hexecose + CoA | endoplasmic reticulum | 2.3.1.26 | V3C99_004758 | -
Steryl-ester acylhydrolase | cholesterol-ester-hexecose + H2O => cholesterol + H+ + ximenic acid | endoplasmic reticulum | 3.1.1.13 | V3C99_014168 | -
Acyl-CoA:cholesterol O-acyltransferase | cholesterol + linolenoyl-CoA => cholesterol-ester-linolen + CoA | endoplasmic reticulum | 2.3.1.26 | V3C99_004758 | 2760547, 7822296, 9242919
Steryl-ester acylhydrolase | cholesterol-ester-linolen + H2O => cholesterol + H+ + linolenate | endoplasmic reticulum | 3.1.1.13 | V3C99_014168 | 11230747, 8112342
Acyl-CoA:cholesterol O-acyltransferase | (6Z,9Z,12Z,15Z)-octadecatetraenoyl-CoA + cholesterol => cholesterol-ester-6,9,12,15-octa + CoA | endoplasmic reticulum | 2.3.1.26 | V3C99_004758 | -
Steryl-ester acylhydrolase | cholesterol-ester-6,9,12,15-octa + H2O => cholesterol + H+ + stearidonic acid | endoplasmic reticulum | 3.1.1.13 | V3C99_014168 | -
Acyl-CoA:cholesterol O-acyltransferase | (8Z,11Z,14Z,17Z)-eicosatetraenoyl-CoA + cholesterol => cholesterol-ester-8,11,14,17-eico + CoA | endoplasmic reticulum | 2.3.1.26 | V3C99_004758 | -
Steryl-ester acylhydrolase | cholesterol-ester-8,11,14,17-eico + H2O => cholesterol + H+ + omega-3-arachidonic acid | endoplasmic reticulum | 3.1.1.13 | V3C99_014168 | -
Acyl-CoA:cholesterol O-acyltransferase | (5Z,8Z,11Z,14Z,17Z)-eicosapentaenoyl-CoA + cholesterol => cholesterol-ester-5,8,11,14,17-eico + CoA | endoplasmic reticulum | 2.3.1.26 | V3C99_004758 | -
Steryl-ester acylhydrolase | cholesterol-ester-5,8,11,14,17-eico + H2O => cholesterol + EPA + H+ | endoplasmic reticulum | 3.1.1.13 | V3C99_014168 | -
Acyl-CoA:cholesterol O-acyltransferase | (7Z,10Z,13Z,16Z,19Z)-docosapentaenoyl-CoA + cholesterol => cholesterol-ester-7,10,13,16,19-docosa + CoA | endoplasmic reticulum | 2.3.1.26 | V3C99_004758 | -
Steryl-ester acylhydrolase | cholesterol-ester-7,10,13,16,19-docosa + H2O => cholesterol + DPA + H+ | endoplasmic reticulum | 3.1.1.13 | V3C99_014168 | -
Acyl-CoA:cholesterol O-acyltransferase | (9Z,12Z,15Z,18Z,21Z)-tetracosapentaenoyl-CoA + cholesterol => cholesterol-ester-9,12,15,18,21-tetra + CoA | endoplasmic reticulum | 2.3.1.26 | V3C99_004758 | -
Steryl-ester acylhydrolase | cholesterol-ester-9,12,15,18,21-tetra + H2O => (9Z,12Z,15Z,18Z,21Z)-TPA + cholesterol + H+ | endoplasmic reticulum | 3.1.1.13 | V3C99_014168 | -
Acyl-CoA:cholesterol O-acyltransferase | (6Z,9Z,12Z,15Z,18Z,21Z)-tetracosahexaenoyl-CoA + cholesterol => cholesterol-ester-6,9,12,15,18,21-tetra + CoA | endoplasmic reticulum | 2.3.1.26 | V3C99_004758 | -
Steryl-ester acylhydrolase | cholesterol-ester-6,9,12,15,18,21-tetra + H2O => (6Z,9Z,12Z,15Z,18Z,21Z)-THA + cholesterol + H+ | endoplasmic reticulum | 3.1.1.13 | V3C99_014168 | -
Acyl-CoA:cholesterol O-acyltransferase | (4Z,7Z,10Z,13Z,16Z,19Z)-docosahexaenoyl-CoA + cholesterol => cholesterol-ester-4,7,10,13,16,19-doco + CoA | endoplasmic reticulum | 2.3.1.26 | V3C99_004758 | -
Steryl-ester acylhydrolase | cholesterol-ester-4,7,10,13,16,19-doco + H2O => cholesterol + DHA + H+ | endoplasmic reticulum | 3.1.1.13 | V3C99_014168 | -
Acyl-CoA:cholesterol O-acyltransferase | (11Z,14Z,17Z)-eicosatrienoyl-CoA + cholesterol => cholesterol-ester-11,14,17-eico + CoA | endoplasmic reticulum | 2.3.1.26 | V3C99_004758 | -
Steryl-ester acylhydrolase | cholesterol-ester-11,14,17-eico + H2O => (11Z,14Z,17Z)-eicosatrienoic acid + cholesterol + H+ | endoplasmic reticulum | 3.1.1.13 | V3C99_014168 | -
Acyl-CoA:cholesterol O-acyltransferase | 13,16,19-docosatrienoyl-CoA + cholesterol => cholesterol-ester-13,16,19-doco + CoA | endoplasmic reticulum | 2.3.1.26 | V3C99_004758 | -
Steryl-ester acylhydrolase | cholesterol-ester-13,16,19-doco + H2O => 13,16,19-docosatrienoic acid + cholesterol + H+ | endoplasmic reticulum | 3.1.1.13 | V3C99_014168 | -
Acyl-CoA:cholesterol O-acyltransferase | 10,13,16,19-docosatetraenoyl-CoA + cholesterol => cholesterol-ester-10,13,16,19-docosa + CoA | endoplasmic reticulum | 2.3.1.26 | V3C99_004758 | -
Acyl-CoA:cholesterol O-acyltransferase | 12,15,18,21-tetracosatetraenoyl-CoA + cholesterol => cholesterol-ester-12,15,18,21-tetracosa + CoA | endoplasmic reticulum | 2.3.1.26 | V3C99_004758 | -
Steryl-ester acylhydrolase | cholesterol-ester-12,15,18,21-tetracosa + H2O => 12,15,18,21-tetracosatetraenoic acid + cholesterol + H+ | endoplasmic reticulum | 3.1.1.13 | V3C99_014168 | -
Acyl-CoA:cholesterol O-acyltransferase | cholesterol + linoleoyl-CoA => cholesterol-ester-lin + CoA | endoplasmic reticulum | 2.3.1.26 | V3C99_004758 | 2760547, 7822296, 9242919
Steryl-ester acylhydrolase | cholesterol-ester-lin + H2O => cholesterol + H+ + linoleate | endoplasmic reticulum | 3.1.1.13 | V3C99_014168 | 11230747, 8112342
Acyl-CoA:cholesterol O-acyltransferase | cholesterol + gamma-linolenoyl-CoA => cholesterol-ester-gamma-lin + CoA | endoplasmic reticulum | 2.3.1.26 | V3C99_004758 | 2760547, 7822296, 9242919
Steryl-ester acylhydrolase | cholesterol-ester-gamma-lin + H2O => cholesterol + gamma-linolenate + H+ | endoplasmic reticulum | 3.1.1.13 | V3C99_014168 | 11230747, 8112342
Acyl-CoA:cholesterol O-acyltransferase | cholesterol + dihomo-gamma-linolenoyl-CoA => cholesterol-ester-dihomo-gamma + CoA | endoplasmic reticulum | 2.3.1.26 | V3C99_004758 | -
Steryl-ester acylhydrolase | cholesterol-ester-dihomo-gamma + H2O => cholesterol + dihomo-gamma-linolenate + H+ | endoplasmic reticulum | 3.1.1.13 | V3C99_014168 | -
Acyl-CoA:cholesterol O-acyltransferase | arachidonyl-CoA + cholesterol => cholesterol-ester-arach + CoA | endoplasmic reticulum | 2.3.1.26 | V3C99_004758 | 2760547, 7822296, 9242919
Steryl-ester acylhydrolase | cholesterol-ester-arach + H2O => arachidonate + cholesterol + H+ | endoplasmic reticulum | 3.1.1.13 | V3C99_014168 | 11230747, 8112342
Acyl-CoA:cholesterol O-acyltransferase | (7Z,10Z,13Z,16Z)-docosatetraenoyl-CoA + cholesterol => cholesterol-ester-7,10,13,16-docosa + CoA | endoplasmic reticulum | 2.3.1.26 | V3C99_004758 | -
Steryl-ester acylhydrolase | cholesterol-ester-7,10,13,16-docosa + H2O => adrenic acid + cholesterol + H+ | endoplasmic reticulum | 3.1.1.13 | V3C99_014168 | -
Acyl-CoA:cholesterol O-acyltransferase | (9Z,12Z,15Z,18Z)-tetracosatetraenoyl-CoA + cholesterol => cholesterol-ester-9,12,15,18-tetraco + CoA | endoplasmic reticulum | 2.3.1.26 | V3C99_004758 | -
Steryl-ester acylhydrolase | cholesterol-ester-9,12,15,18-tetraco + H2O => (9Z,12Z,15Z,18Z)-TTA + cholesterol + H+ | endoplasmic reticulum | 3.1.1.13 | V3C99_014168 | -
Acyl-CoA:cholesterol O-acyltransferase | (6Z,9Z,12Z,15Z,18Z)-tetracosapentaenoyl-CoA + cholesterol => cholesterol-ester-6,9,12,15,18-tetraco + CoA | endoplasmic reticulum | 2.3.1.26 | V3C99_004758 | -
Steryl-ester acylhydrolase | cholesterol-ester-6,9,12,15,18-tetraco + H2O => (6Z,9Z,12Z,15Z,18Z)-TPA + cholesterol + H+ | endoplasmic reticulum | 3.1.1.13 | V3C99_014168 | -
Acyl-CoA:cholesterol O-acyltransferase | (4Z,7Z,10Z,13Z,16Z)-docosapentaenoyl-CoA + cholesterol => cholesterol-ester-4,7,10,13,16-docosa + CoA | endoplasmic reticulum | 2.3.1.26 | V3C99_004758 | -
Steryl-ester acylhydrolase | cholesterol-ester-4,7,10,13,16-docosa + H2O => (4Z,7Z,10Z,13Z,16Z)-DPA + cholesterol + H+ | endoplasmic reticulum | 3.1.1.13 | V3C99_014168 | -
Acyl-CoA:cholesterol O-acyltransferase | (11Z,14Z)-eicosadienoyl-CoA + cholesterol => cholesterol-ester-11,14-eicosa + CoA | endoplasmic reticulum | 2.3.1.26 | V3C99_004758 | -
Steryl-ester acylhydrolase | cholesterol-ester-11,14-eicosa + H2O => (11Z,14Z)-eicosadienoic acid + cholesterol + H+ | endoplasmic reticulum | 3.1.1.13 | V3C99_014168 | -
Acyl-CoA:cholesterol O-acyltransferase | (13Z,16Z)-docosadienoyl-CoA + cholesterol => cholesterol-ester-13,16-docosa + CoA | endoplasmic reticulum | 2.3.1.26 | V3C99_004758 | -
Steryl-ester acylhydrolase | cholesterol-ester-13,16-docosa + H2O => (13Z,16Z)-docosadienoic acid + cholesterol + H+ | endoplasmic reticulum | 3.1.1.13 | V3C99_014168 | -
Acyl-CoA:cholesterol O-acyltransferase | 10,13,16-docosatrienoyl-CoA + cholesterol => cholesterol-ester-10,13,16-docosa + CoA | endoplasmic reticulum | 2.3.1.26 | V3C99_004758 | -
Steryl-ester acylhydrolase | cholesterol-ester-10,13,16-docosa + H2O => 10,13,16-docosatriynoic acid + cholesterol + H+ | endoplasmic reticulum | 3.1.1.13 | V3C99_014168 | -
Steryl-ester acylhydrolase | cholesterol-ester-tridec + H2O => cholesterol + H+ + tridecylic acid | lysosome | 3.1.1.13 | V3C99_014168 | -
Steryl-ester acylhydrolase | cholesterol-ester-penta + H2O => cholesterol + H+ + pentadecylic acid | lysosome | 3.1.1.13 | V3C99_014168 | -
Steryl-ester acylhydrolase | cholesterol-ester-palm + H2O => cholesterol + H+ + palmitate | lysosome | 3.1.1.13 | V3C99_014168 | 11230747, 8112342
Steryl-ester acylhydrolase | cholesterol-ester-palmn + H2O => cholesterol + H+ + palmitolate | lysosome | 3.1.1.13 | V3C99_014168 | -
Steryl-ester acylhydrolase | cholesterol-ester-stea + H2O => cholesterol + H+ + stearate | lysosome | 3.1.1.13 | V3C99_014168 | 11230747, 8112342
Steryl-ester acylhydrolase | cholesterol-ester-ol + H2O => cholesterol + H+ + oleate | lysosome | 3.1.1.13 | V3C99_014168 | 11230747, 8112342
Steryl-ester acylhydrolase | cholesterol-ester-nanode + H2O => cholesterol + H+ + nonadecylic acid | lysosome | 3.1.1.13 | V3C99_014168 | -
Steryl-ester acylhydrolase | cholesterol-ester-trico + H2O => cholesterol + H+ + tricosanoic acid | lysosome | 3.1.1.13 | V3C99_014168 | -
Steryl-ester acylhydrolase | cholesterol-ester-tetraco + H2O => cholesterol + H+ + lignocerate | lysosome | 3.1.1.13 | V3C99_014168 | -